A KEGG organism pathway
Organism: Campylobacter sputorum (Prokaryotes > Bacteria > Campylobacterota > Campylobacter)
The steps and any description are KEGG's general ones. This genome's genes are matched to them by orthology.

[Reactions]
1-Acyl-sn-glycerol 3-phosphate => Phosphatidate. Phosphatidate + CoA <=> 1-Acyl-sn-glycerol 3-phosphate + Acyl-CoA (R02241, EC 2.3.1.51). Catalysed by 1-acyl-sn-glycerol-3-phosphate acyltransferase: plsC (CSF_0668).
Acyl phosphate + sn-Glycerol 3-phosphate => 1-Acyl-sn-glycerol 3-phosphate. Acyl phosphate + sn-Glycerol 3-phosphate <=> 1-Acyl-sn-glycerol 3-phosphate + Orthophosphate (R12241, EC 2.3.1.275). Catalysed by acyl phosphate:glycerol-3-phosphate acyltransferase: plsY (CSF_0275).
1,2-Diacyl-sn-glycerol => Phosphatidate. ATP + 1,2-Diacyl-sn-glycerol <=> ADP + Phosphatidate (R02240, EC 2.7.1.107). Catalysed by diacylglycerol kinase (ATP): dgkA (CSF_0820).
D-Glyceraldehyde <=> D-Glycerate. D-Glyceraldehyde + NAD+ + H2O <=> D-Glycerate + NADH + H+ (R01752, EC 1.2.1.3). Catalysed by aldehyde dehydrogenase (NAD+): aldB (CSF_0503).
D-Glycerate => 2-Phospho-D-glycerate. D-Glycerate + ATP <=> 2-Phospho-D-glycerate + ADP (R08572, EC 2.7.1.165). Catalysed by glycerate 2-kinase: garK (CSF_1207).
Acyl-[acyl-carrier protein] => Acyl phosphate. Acyl-[acyl-carrier protein] + Orthophosphate <=> Acyl phosphate + Acyl-carrier protein (R12240, EC 2.3.1.274). Catalysed by phosphate acyltransferase: plsX (CSF_1543).

Name of this pathway: Glycerolipid metabolism - Campylobacter sputorum
KEGG pathway cspf00561
Class: Metabolism > Lipid metabolism
